Protein homeostasis > ubiquitin-proteasome system > ubiquitin-fold protein conjugation > ubiquitin conjugation (ubiquitylation) > ubiquitin-ligase E3 activities > RING-domain E3 ligase activities > RING-H2-class ligase activities > ATL-subclass ligase
Solanum lycopersicum, MapMan bin assignment (MapMan store resource 539)

Identifier: 19.2.2.1.4.3.3.1
Parent bin: Protein homeostasis > ubiquitin-proteasome system > ubiquitin-fold protein conjugation > ubiquitin conjugation (ubiquitylation) > ubiquitin-ligase E3 activities > RING-domain E3 ligase activities > RING-H2-class ligase activities

Genes assigned to this bin (66):
- LOC101260171 (RING-H2 finger protein ATL2)
- Solyc02g067680
- Solyc08g076800
- LOC101251996 (RING-H2 finger protein ATL7)
- LOC101267385 (NEP1-interacting protein-like 1)
- LOC101268474 (RING-H2 finger protein ATL39-like)
- LOC101264584 (RING-H2 finger protein ATL8-like)
- LOC101260465 (RING-H2 finger protein ATL52)
- Solyc01g095810
- LOC101254466 (RING-H2 finger protein ATL80)
- Solyc10g008080
- LOC101257278 (RING-H2 finger protein ATL43)
- LOC101268152 (RING-H2 finger protein ATL54-like)
- Solyc11g066510
- Solyc05g055140
- Solyc11g006450
- Solyc06g150136
- LOC101260986 (RING-H2 finger protein ATL78-like)
- Solyc06g007230
- LOC101256944 (NEP1-interacting protein-like 1)
- LOC101258788 (RING-H2 finger protein ATL67)
- LOC101260833 (RING-H2 finger protein ATL13)
- LOC101262950 (RING-H2 finger protein ATL70-like)
- Solyc12g007320
- LOC101245506 (E3 ubiquitin-protein ligase ATL4)
- LOC101250143 (probable E3 ubiquitin-protein ligase RHA4A)
- LOC101245900 (RING-H2 finger protein ATL70-like)
- Solyc03g005490
- LOC101267886 (RING-H2 finger protein ATL54-like)
- LOC101251870 (RING-H2 finger protein ATL46-like)
- Solyc11g005280
- Solyc04g074820
- LOC101244827 (NEP1-interacting protein-like 1)
- Solyc07g053420
- LOC101252244 (RING-H2 finger protein ATL38-like)
- Solyc11g073170
- Solyc01g105620
- Solyc01g095840
- LOC101248916 (RING-H2 finger protein ATL16)
- Solyc08g005110
- LOC101260687 (RING-H2 finger protein ATL78-like)
- Solyc01g081040
- Solyc01g109200
- LOC101251958 (RING-H2 finger protein ATL3-like)
- LOC101253750 (NEP1-interacting protein-like 1)
- LOC101267557 (RING-H2 finger protein ATL2-like)
- LOC101263351 (RING-H2 finger protein ATL64)
- LOC101244650 (RING-H2 finger protein ATL3-like)
- LOC101262287 (RING-H2 finger protein ATL8)
- LOC101247279 (RING-H2 finger protein ATL46)
- LOC101248283 (RING-H2 finger protein ATL8-like)
- LOC104647381 (putative RING-H2 finger protein ATL12)
- Solyc06g051250
- LOC101265719 (ubiquitin ligase SlATL31)
- LOC101250098 (E3 ubiquitin-protein ligase ATL6-like)
- LOC101261867 (RING-H2 finger protein ATL78-like)
- LOC101265820 (RING-H2 finger protein ATL80)
- Solyc11g005290
- Solyc06g061250
- LOC104646781 (RING-H2 finger protein ATL54-like)
- Solyc11g010330
- LOC104649382 (RING-H2 finger protein ATL67-like)
- LOC101247705 (RING-H2 finger protein ATL54)
- LOC101254104 (RING-H2 finger protein ATL3)
- LOC101251027 (RING-H2 finger protein ATL16-like)
- LOC101249928 (RING-H2 finger protein ATL16-like)
